Siroheme biosynthesis in Endobacter medicaginis

Class: Porphyrin-containing compound metabolism. Proteins placed by automatic annotation (unreviewed entries).

Sub-pathway: sirohydrochlorin from precorrin-2
Step 1 of 1: precorrin-2 dehydrogenase (EC 1.3.1.76). Genes: FHR90_002318 (A0A839UXE6)
  precorrin-2 + NAD(+) = sirohydrochlorin + NADH + 2 H(+) [RHEA:15613]
